L-arginine biosynthesis in Psittacicella melopsittaci

Class: Amino-acid biosynthesis. Proteins placed by automatic annotation (unreviewed entries).

Sub-pathway: carbamoyl phosphate from bicarbonate
Step 1 of 1: carbamoyl-phosphate synthase (glutamine-hydrolyzing) (EC 6.3.5.5). Genes: carA (CJP74_05435, A0A3A1Y4I2)
  hydrogencarbonate + L-glutamine + 2 ATP + H2O = carbamoyl phosphate + L-glutamate + 2 ADP + phosphate + 2 H(+) [RHEA:18633]
  L-glutamine + H2O = L-glutamate + NH4(+) [RHEA:15889]
Step 1 of 1: carbamoyl-phosphate synthase (glutamine-hydrolyzing) (EC 6.3.5.5); carbamoyl-phosphate synthase (ammonia) (EC 6.3.4.16). Genes: carB (CJP74_05440, A0A3A1Y478)
  hydrogencarbonate + L-glutamine + 2 ATP + H2O = carbamoyl phosphate + L-glutamate + 2 ADP + phosphate + 2 H(+) [RHEA:18633]
  hydrogencarbonate + NH4(+) + 2 ATP = carbamoyl phosphate + 2 ADP + phosphate + 2 H(+) [RHEA:18029]

Not placed at a step:
Other members. Genes: argR (CJP74_07960, A0A3A1Y559)
